Cysteine Metabolism in Aequorivita capsosiphonis DSM 23843
Subsystem of EMBL GEMs Aequorivita capsosiphonis DSM 23843, a genome-scale metabolic model of Aequorivita capsosiphonis DSM 23843. It holds 9 reactions and 21 genes.
The model file names no subsystems; reactions are grouped by the subsystem or pathway that their identifiers have in BiGG, VMH, KEGG or MetaCyc, so a group may be only a fragment of its pathway.

- Cys-Gly + H2O → L-Cysteine + Glycine in the cytosol. Alanyl aminopeptidase (cys-gly) (EC 3.4.13.18), encoded by WP_026449778.1 or WP_026451224.1 or WP_026452004.1 or WP_026452189.1 or WP_034259621.1.
- L-Cysteine + H2O → Hydrogen sulfide + Ammonium + Pyruvate in the cytosol. Cysteine Desulfhydrase (EC 4.4.1.8), encoded by WP_026450987.1 or WP_026451928.1 or WP_034259042.1.
- O-Acetyl-L-serine + Hydrogen sulfide → Acetate + L-Cysteine + H+ in the cytosol. Cysteine synthase (EC 2.5.1.65), encoded by WP_026450096.1 or WP_026452530.1.
- ATP + GTP + H2O + Sulfate → Adenosine 5'-phosphosulfate + GDP + Phosphate + Diphosphate in the cytosol. Sulfate adenyltransferase (EC 2.7.7.4), encoded by WP_026451730.1 or (WP_026452256.1 and WP_026452257.1).
- Adenosine 5'-phosphosulfate + ATP → ADP + H+ + 3'-Phosphoadenylyl sulfate in the cytosol. Adenylyl-sulfate kinase (EC 2.7.1.25), encoded by WP_026452258.1 or WP_034259788.1 or (WP_026452256.1 and WP_026452257.1).
- 3'-Phosphoadenylyl sulfate + Reduced thioredoxin → 2 H+ + Adenosine 3',5'-bisphosphate + Sulfite + Oxidized thioredoxin in the cytosol. Phosphoadenylyl-sulfate reductase (thioredoxin) (EC 1.8.4.8), encoded by WP_026450879.1 or WP_026451277.1.
- H2O + Adenosine 3',5'-bisphosphate → AMP + Phosphate in the cytosol. 3',5'-bisphosphate nucleotidase (EC 3.1.3.7), encoded by WP_026450477.1 or WP_026452255.1.
- 5 H+ + 3 NADPH + Sulfite → 3 H2O + Hydrogen sulfide + 3 NADP+ in the cytosol. Sulfite reductase  NADPH2 (EC 1.8.1.2), encoded by WP_026452671.1.
- Acetyl-CoA + L-Serine ⇌ O-Acetyl-L-serine + CoA in the cytosol. Serine O-acetyltransferase (EC 2.3.1.30), encoded by WP_026450890.1.

Genes: WP_026452258.1, WP_034259788.1, WP_026452256.1, WP_026452257.1, WP_026449778.1, WP_026451224.1, WP_026452004.1, WP_026452189.1, WP_034259621.1, WP_026450477.1, WP_026452255.1, WP_026450987.1, WP_026451928.1, WP_034259042.1, WP_026450096.1, WP_026452530.1, WP_026450879.1, WP_026451277.1, WP_026451730.1, WP_026450890.1, WP_026452671.1